A KEGG organism pathway
Organism: Malaciobacter pacificus (Prokaryotes > Bacteria > Campylobacterota > Malaciobacter)
The steps and any description are KEGG's general ones. This genome's genes are matched to them by orthology.

[Reaction sequence 1]
1. Pimeloyl-[acyl-carrier protein] => 8-Amino-7-oxononanoate. Pimeloyl-[acyl-carrier protein] + L-Alanine <=> 8-Amino-7-oxononanoate + Acyl-carrier protein + CO2 (R10124, EC 2.3.1.47). Catalysed by 8-amino-7-oxononanoate synthase: bioF (APAC_2265).
2. New starting compound: Pimeloyl-CoA => 8-Amino-7-oxononanoate. Pimeloyl-CoA + L-Alanine <=> 8-Amino-7-oxononanoate + CoA + CO2 (R03210, EC 2.3.1.47). Catalysed by 8-amino-7-oxononanoate synthase: bioF.
3. 8-Amino-7-oxononanoate => 7,8-Diaminononanoate. S-Adenosyl-L-methionine + 8-Amino-7-oxononanoate <=> S-Adenosyl-4-methylthio-2-oxobutanoate + 7,8-Diaminononanoate (R03231, EC 2.6.1.62). Catalysed by adenosylmethionine---8-amino-7-oxononanoate aminotransferase: bioA (APAC_1932).
4. 7,8-Diaminononanoate => Dethiobiotin. ATP + 7,8-Diaminononanoate + CO2 <=> ADP + Orthophosphate + Dethiobiotin (R03182, EC 6.3.3.3). Catalysed by dethiobiotin synthetase: bioD (APAC_2029).
5. Dethiobiotin => Biotin. Dethiobiotin + Sulfur donor + 2 S-Adenosyl-L-methionine + 2 e- + 2 H+ <=> Biotin + 2 L-Methionine + 2 5'-Deoxyadenosine (R01078, EC 2.8.1.6). Catalysed by biotin synthase: bioB (APAC_2462).

[Reaction sequence 2 (genes listed for only part of it)]
1. Malonyl-[acyl-carrier protein] => Malonyl-[acp] methyl ester. S-Adenosyl-L-methionine + Malonyl-[acyl-carrier protein] <=> S-Adenosyl-L-homocysteine + Malonyl-[acp] methyl ester (R09543, EC 2.1.1.197). Catalysed by malonyl-CoA O-methyltransferase: APAC_2548.
2. Malonyl-[acp] methyl ester => 3-Ketoglutaryl-[acp] methyl ester. Malonyl-[acp] methyl ester + Malonyl-[acyl-carrier protein] <=> 3-Ketoglutaryl-[acp] methyl ester + CO2 + Acyl-carrier protein (R10115, EC 2.3.1.179). Catalysed by 3-oxoacyl-[acyl-carrier-protein] synthase II: fabF (APAC_0318).
3. 3-Ketoglutaryl-[acp] methyl ester => 3-Hydroxyglutaryl-[acp] methyl ester. 3-Ketoglutaryl-[acp] methyl ester + NADPH + H+ <=> 3-Hydroxyglutaryl-[acp] methyl ester + NADP+ (R10116, EC 1.1.1.100). Catalysed by 3-oxoacyl-[acyl-carrier protein] reductase: fabG (APAC_0320), APAC_1322.
4. 3-Hydroxyglutaryl-[acp] methyl ester => Enoylglutaryl-[acp] methyl ester. 3-Hydroxyglutaryl-[acp] methyl ester <=> Enoylglutaryl-[acp] methyl ester + H2O (R10117, EC 4.2.1.59). Catalysed by 3-hydroxyacyl-[acyl-carrier-protein] dehydratase: fabZ (APAC_2492).
5. Enoylglutaryl-[acp] methyl ester => Glutaryl-[acp] methyl ester. Enoylglutaryl-[acp] methyl ester + NADPH + H+ <=> Glutaryl-[acp] methyl ester + NADP+ (R10118, EC 1.3.1.10). Catalysed by enoyl-[acyl-carrier protein] reductase I: fabI (APAC_0252).
6. Glutaryl-[acp] methyl ester => 3-Ketopimeloyl-[acp] methyl ester. Glutaryl-[acp] methyl ester + Malonyl-[acyl-carrier protein] <=> 3-Ketopimeloyl-[acp] methyl ester + CO2 + Acyl-carrier protein (R10119, EC 2.3.1.179). Catalysed by 3-oxoacyl-[acyl-carrier-protein] synthase II: fabF.
7. 3-Ketopimeloyl-[acp] methyl ester => 3-Hydroxypimeloyl-[acp] methyl ester. 3-Ketopimeloyl-[acp] methyl ester + NADPH + H+ <=> 3-Hydroxypimeloyl-[acp] methyl ester + NADP+ (R10120, EC 1.1.1.100). Catalysed by 3-oxoacyl-[acyl-carrier protein] reductase: fabG, APAC_1322.
8. 3-Hydroxypimeloyl-[acp] methyl ester => Enoylpimeloyl-[acp] methyl ester. 3-Hydroxypimeloyl-[acp] methyl ester <=> Enoylpimeloyl-[acp] methyl ester + H2O (R10121, EC 4.2.1.59). Catalysed by 3-hydroxyacyl-[acyl-carrier-protein] dehydratase: fabZ.
9. Enoylpimeloyl-[acp] methyl ester => Pimeloyl-[acyl-carrier protein] methyl ester. Enoylpimeloyl-[acp] methyl ester + NADPH + H+ <=> Pimeloyl-[acyl-carrier protein] methyl ester + NADP+ (R10122, EC 1.3.1.10). Catalysed by enoyl-[acyl-carrier protein] reductase I: fabI.
10. Pimeloyl-[acyl-carrier protein] methyl ester => Pimeloyl-[acyl-carrier protein]. Reaction R09725. No gene is listed for this step.

[Further reactions]
* 8-Amino-7-(carboxyamino)nonanoate => Dethiobiotin. 8-Amino-7-(carboxyamino)nonanoate + ATP <=> Dethiobiotin + ADP + Orthophosphate (R12934, EC 6.3.3.3). Catalysed by dethiobiotin synthetase: bioD.
* Biotin => Biotinyl-5'-AMP. ATP + Biotin <=> Diphosphate + Biotinyl-5'-AMP (R01074, EC 6.3.4.15). Catalysed by BirA family transcriptional regulator, biotin operon repressor / biotin---[acetyl-CoA-carboxylase] ligase: birA (APAC_1890).
* Biotinyl-5'-AMP => Holo-[carboxylase]. Biotinyl-5'-AMP + Apo-[carboxylase] <=> AMP + Holo-[carboxylase] (R05145, EC 6.3.4.15). Catalysed by BirA family transcriptional regulator, biotin operon repressor / biotin---[acetyl-CoA-carboxylase] ligase: birA.

Name of this pathway: Biotin metabolism - Malaciobacter pacificus
KEGG pathway apai00780
Class: Metabolism > Metabolism of cofactors and vitamins

[Modules complete in this genome]
* Biotin biosynthesis, pimeloyl-ACP/CoA => biotin (M00123)
